Organism: Brachypodium distachyon
Source: MapMan bin assignment (PLAZA 5.0)

Genes assigned to this bin (2):
- LOC100825683 (transcription elongation factor SPT6-like)
- LOC100823557 (transcription elongation factor SPT6-like)

MapMan bin: RNA biosynthesis > RNA polymerase II-dependent transcription > transcription elongation > SPT6-IWS1 transcription elongation complex > component SPT6
Identifier: 15.3.5.4.1
Parent bin: RNA biosynthesis > RNA polymerase II-dependent transcription > transcription elongation > SPT6-IWS1 transcription elongation complex
